Molybdopterin biosynthesis in Hydrogenophaga borbori

Class: Cofactor biosynthesis. Proteins placed by automatic annotation (unreviewed entries).

Member: molybdopterin synthase (EC 2.8.1.12). Genes: DY262_05280 (A0A372ENL2)
  2 [molybdopterin-synthase sulfur-carrier protein]-C-terminal-Gly-aminoethanethioate + cyclic pyranopterin phosphate + H2O = molybdopterin + 2 [molybdopterin-synthase sulfur-carrier protein]-C-terminal Gly-Gly + 2 H(+) [RHEA:26333]
Member: molybdopterin adenylyltransferase (EC 2.7.7.75). Genes: DY262_17480 (A0A372EFM5)
  molybdopterin + ATP + H(+) = adenylyl-molybdopterin + diphosphate [RHEA:31331]
Member: molybdopterin molybdotransferase (EC 2.10.1.1). Genes: DY262_04655 (A0A372EN84), DY262_05270 (A0A372ENC0)
  adenylyl-molybdopterin + molybdate = Mo-molybdopterin + AMP + H(+) [RHEA:35047]
Member: GTP 3',8-cyclase (EC 4.1.99.22). Genes: moaA (DY262_04665, A0A372EN19)
  GTP + AH2 + S-adenosyl-L-methionine = (8S)-3',8-cyclo-7,8-dihydroguanosine 5'-triphosphate + 5'-deoxyadenosine + L-methionine + A + H(+) [RHEA:49576]
Member: cyclic pyranopterin monophosphate synthase (EC 4.6.1.17). Genes: moaC (DY262_16025, A0A372EHF4)
  (8S)-3',8-cyclo-7,8-dihydroguanosine 5'-triphosphate = cyclic pyranopterin phosphate + diphosphate [RHEA:49580]
